stachyose degradation

Organism: Chromochloris zofingiensis
Source: CzofingiensisCyc enzyme list, placed on PMN pathways by enzyme name (computationally predicted pathway/genome database)

Reaction steps:
1. stachyose + H2O => raffinose + α-D-galactopyranose (EC 3.2.1.22; RXN-11501)
   no enzyme is linked to this step in the database
2. raffinose + H2O => α-D-galactopyranose + sucrose (EC 3.2.1; RXN-11502)
   no enzyme is linked to this step in the database
3. α-D-galactopyranose + ATP => H+ + α-D-galactose 1-phosphate + ADP (EC 2.7.1.6; GALACTOKIN-RXN)
   enzyme: galactokinase, encoded by Cz04g18200, Cz04g19070
   follows step 4
4. H+ + α-D-galactose 1-phosphate + UTP => UDP-α-D-galactose + diphosphate (EC 2.7.7.10, 2.7.7.64; UTPHEXPURIDYLYLTRANS-RXN)
   enzyme: UDP-galactose pyrophosphorylase, encoded by Cz03g22120
   follows step 5
5. UDP-α-D-galactose <=> UDP-α-D-glucose (EC 5.1.3.2; UDPGLUCEPIM-RXN)
   enzyme: UDP-glucose 4-epimerase, encoded by Cz08g10110, Cz14g01220, Cz12g16020
6. UDP-α-D-glucose + α-D-galactose 1-phosphate => UDP-α-D-galactose + α-D-glucopyranose 1-phosphate (EC 2.7.7.12; GALACTURIDYLYLTRANS-RXN)
   no enzyme is linked to this step in the database
   follows step 3
7. α-D-glucopyranose 1-phosphate + UTP + H+ <=> UDP-α-D-glucose + diphosphate (EC 2.7.7.64, 2.7.7.9; GLUC1PURIDYLTRANS-RXN)
   no enzyme is linked to this step in the database
   follows step 5, 3

Genes (6): Cz04g18200, Cz04g19070, Cz03g22120, Cz08g10110, Cz14g01220, Cz12g16020

Identifier: PWY-6527
Pathway class: Sugar Degradation
Evidence in the reference record: computational

Summary (from the reference record of this pathway):
Translocation of raffinose and stachyose is pronounced in members of the Cucurbitaceae family. One of the photosynthetic products in Cucurbitaceae is translocated as raffinose and stachyose [PMID 12943544]. Galactose metabolism in fruits is poorly understood as compared to sucrose metabolism, Cucurbitaceae plants are excellent models to elucidate the various pathways of galactose metabolism, particularly those involved in fruit ripening [PMID 16829585]. This pathway describes the degradation of stachyose and raffinose and recruitment of α-D-galactose into the fruit sink where a series of enzymes phosphorylate them. Free galactose is not present in the sink tissues. The raffinose and stachyose oligosaccharides are first subjected to α-galactosidase activity, which release free galactose into the sink tissue. The pathway begins by the hydrolytic removal of α-D-galactose and is translocated into the fruit sink [PMID 16662141].
